Glycine biosynthesis in Alkalihalobacillus alcalophilus ATCC 27647 = CGMCC 1.3604

Class: Amino-acid biosynthesis. Proteins placed by automatic annotation (unreviewed entries).

Sub-pathway: glycine from L-serine
Step 1 of 1: glycine hydroxymethyltransferase (EC 2.1.2.1). Genes: glyA (BALCAV_0212435, A0A094YU77)
  (6R)-5,10-methylene-5,6,7,8-tetrahydrofolate + glycine + H2O = (6S)-5,6,7,8-tetrahydrofolate + L-serine [RHEA:15481]
